Organism: Pseudidiomarina taiwanensis. Proteins placed by automatic annotation (unreviewed entries).

Sub-pathway: glycine from L-serine
Step 1 of 1: glycine hydroxymethyltransferase (EC 2.1.2.1). Genes: glyA (CWI83_03700, A0A432ZP27)
  (6R)-5,10-methylene-5,6,7,8-tetrahydrofolate + glycine + H2O = (6S)-5,6,7,8-tetrahydrofolate + L-serine [RHEA:15481]

Pathway: glycine biosynthesis (amino-acid biosynthesis) in Pseudidiomarina taiwanensis.
